Pathway: Fatty acid biosynthesis - Campylobacter molothri
KEGG pathway cmol00061
Organism: Campylobacter molothri (Prokaryotes > Bacteria > Campylobacterota > Campylobacter)
Projected from a reference pathway through KEGG orthologs, so not all of it need apply to this organism.
Only part of this genome's gene assignments is listed here.
Class: Metabolism > Lipid metabolism

[Fatty acid biosynthesis, elongation (module M00083, complete in this genome)]
1. Acetyl-[acyl-carrier protein] + Malonyl-[acyl-carrier protein] => Acetoacetyl-[acp]. Acetyl-[acyl-carrier protein] + Malonyl-[acyl-carrier protein] <=> Acetoacetyl-[acp] + CO2 + Acyl-carrier protein (R04355, EC 2.3.1.179). Catalysed by 3-oxoacyl-[acyl-carrier-protein] synthase II: fabF (CMOL_0222).
2. Acetoacetyl-[acp] <=> (3R)-3-Hydroxybutanoyl-[acyl-carrier protein]. (3R)-3-Hydroxybutanoyl-[acyl-carrier protein] + NADP+ <=> Acetoacetyl-[acp] + NADPH + H+ (R04533, EC 1.1.1.100). Catalysed by 3-oxoacyl-[acyl-carrier protein] reductase: fabG (CMOL_0218).
3. (3R)-3-Hydroxybutanoyl-[acyl-carrier protein] <=> But-2-enoyl-[acyl-carrier protein]. (3R)-3-Hydroxybutanoyl-[acyl-carrier protein] <=> But-2-enoyl-[acyl-carrier protein] + H2O (R04428, EC 4.2.1.59). Catalysed by 3-hydroxyacyl-[acyl-carrier-protein] dehydratase: fabZ (CMOL_0051).
4. But-2-enoyl-[acyl-carrier protein] <=> Butyryl-[acp]. Butyryl-[acp] + NAD+ <=> But-2-enoyl-[acyl-carrier protein] + NADH + H+ (R04429, EC 1.3.1.9). Catalysed by enoyl-[acyl-carrier protein] reductase I: fabI (CMOL_1084). Alternatively: Butyryl-[acp] + NADP+ <=> But-2-enoyl-[acyl-carrier protein] + NADPH + H+ (R04430, EC 1.3.1.10). Catalysed by enoyl-[acyl-carrier protein] reductase I: fabI.
5. Butyryl-[acp] + Malonyl-[acyl-carrier protein] => 3-Oxohexanoyl-[acp]. Butyryl-[acp] + Malonyl-[acyl-carrier protein] <=> 3-Oxohexanoyl-[acp] + CO2 + Acyl-carrier protein (R04952, EC 2.3.1.179). Catalysed by 3-oxoacyl-[acyl-carrier-protein] synthase II: fabF.
6. 3-Oxohexanoyl-[acp] <=> (3R)-3-Hydroxyhexanoyl-[acyl-carrier protein]. (3R)-3-Hydroxyhexanoyl-[acyl-carrier protein] + NADP+ <=> 3-Oxohexanoyl-[acp] + NADPH + H+ (R04953, EC 1.1.1.100). Catalysed by 3-oxoacyl-[acyl-carrier protein] reductase: fabG.
7. (3R)-3-Hydroxyhexanoyl-[acyl-carrier protein] <=> trans-Hex-2-enoyl-[acp]. (3R)-3-Hydroxyhexanoyl-[acyl-carrier protein] <=> trans-Hex-2-enoyl-[acp] + H2O (R04954, EC 4.2.1.59). Catalysed by 3-hydroxyacyl-[acyl-carrier-protein] dehydratase: fabZ.
8. trans-Hex-2-enoyl-[acp] <=> Hexanoyl-[acp]. Hexanoyl-[acp] + NAD+ <=> trans-Hex-2-enoyl-[acp] + NADH + H+ (R04955, EC 1.3.1.9). Catalysed by enoyl-[acyl-carrier protein] reductase I: fabI. Alternatively: Hexanoyl-[acp] + NADP+ <=> trans-Hex-2-enoyl-[acp] + NADPH + H+ (R04956, EC 1.3.1.10). Catalysed by enoyl-[acyl-carrier protein] reductase I: fabI.
9. Hexanoyl-[acp] + Malonyl-[acyl-carrier protein] => 3-Oxooctanoyl-[acp]. Hexanoyl-[acp] + Malonyl-[acyl-carrier protein] <=> 3-Oxooctanoyl-[acp] + CO2 + Acyl-carrier protein (R04957, EC 2.3.1.179). Catalysed by 3-oxoacyl-[acyl-carrier-protein] synthase II: fabF.
10. 3-Oxooctanoyl-[acp] <=> (3R)-3-Hydroxyoctanoyl-[acyl-carrier protein]. (3R)-3-Hydroxyoctanoyl-[acyl-carrier protein] + NADP+ <=> 3-Oxooctanoyl-[acp] + NADPH + H+ (R04536, EC 1.1.1.100). Catalysed by 3-oxoacyl-[acyl-carrier protein] reductase: fabG.
11. (3R)-3-Hydroxyoctanoyl-[acyl-carrier protein] <=> trans-Oct-2-enoyl-[acp]. (3R)-3-Hydroxyoctanoyl-[acyl-carrier protein] <=> trans-Oct-2-enoyl-[acp] + H2O (R04537, EC 4.2.1.59). Catalysed by 3-hydroxyacyl-[acyl-carrier-protein] dehydratase: fabZ.
12. trans-Oct-2-enoyl-[acp] <=> Octanoyl-[acp]. Octanoyl-[acp] + NAD+ <=> trans-Oct-2-enoyl-[acp] + NADH + H+ (R04958, EC 1.3.1.9). Catalysed by enoyl-[acyl-carrier protein] reductase I: fabI. Alternatively: Octanoyl-[acp] + NADP+ <=> trans-Oct-2-enoyl-[acp] + NADPH + H+ (R04959, EC 1.3.1.10). Catalysed by enoyl-[acyl-carrier protein] reductase I: fabI.
13. Octanoyl-[acp] + Malonyl-[acyl-carrier protein] => 3-Oxodecanoyl-[acp]. Octanoyl-[acp] + Malonyl-[acyl-carrier protein] <=> 3-Oxodecanoyl-[acp] + CO2 + Acyl-carrier protein (R04960, EC 2.3.1.179). Catalysed by 3-oxoacyl-[acyl-carrier-protein] synthase II: fabF.
14. 3-Oxodecanoyl-[acp] <=> (3R)-3-Hydroxydecanoyl-[acyl-carrier protein]. (3R)-3-Hydroxydecanoyl-[acyl-carrier protein] + NADP+ <=> 3-Oxodecanoyl-[acp] + NADPH (R04534, EC 1.1.1.100). Catalysed by 3-oxoacyl-[acyl-carrier protein] reductase: fabG.
15. (3R)-3-Hydroxydecanoyl-[acyl-carrier protein] <=> trans-Dec-2-enoyl-[acp]. (3R)-3-Hydroxydecanoyl-[acyl-carrier protein] <=> trans-Dec-2-enoyl-[acp] + H2O (R04535, EC 4.2.1.59). Catalysed by 3-hydroxyacyl-[acyl-carrier-protein] dehydratase: fabZ.
16. trans-Dec-2-enoyl-[acp] <=> Decanoyl-[acp]. Decanoyl-[acp] + NAD+ <=> trans-Dec-2-enoyl-[acp] + NADH + H+ (R04961, EC 1.3.1.9). Catalysed by enoyl-[acyl-carrier protein] reductase I: fabI. Alternatively: Decanoyl-[acp] + NADP+ <=> trans-Dec-2-enoyl-[acp] + NADPH + H+ (R04962, EC 1.3.1.10). Catalysed by enoyl-[acyl-carrier protein] reductase I: fabI.
17. Decanoyl-[acp] + Malonyl-[acyl-carrier protein] => 3-Oxododecanoyl-[acp]. Decanoyl-[acp] + Malonyl-[acyl-carrier protein] <=> 3-Oxododecanoyl-[acp] + CO2 + Acyl-carrier protein (R04963, EC 2.3.1.179). Catalysed by 3-oxoacyl-[acyl-carrier-protein] synthase II: fabF.
18. 3-Oxododecanoyl-[acp] <=> (3R)-3-Hydroxydodecanoyl-[acyl-carrier protein]. (3R)-3-Hydroxydodecanoyl-[acyl-carrier protein] + NADP+ <=> 3-Oxododecanoyl-[acp] + NADPH + H+ (R04964, EC 1.1.1.100). Catalysed by 3-oxoacyl-[acyl-carrier protein] reductase: fabG.
19. (3R)-3-Hydroxydodecanoyl-[acyl-carrier protein] <=> trans-Dodec-2-enoyl-[acp]. (3R)-3-Hydroxydodecanoyl-[acyl-carrier protein] <=> trans-Dodec-2-enoyl-[acp] + H2O (R04965, EC 4.2.1.59). Catalysed by 3-hydroxyacyl-[acyl-carrier-protein] dehydratase: fabZ.
20. trans-Dodec-2-enoyl-[acp] <=> Dodecanoyl-[acyl-carrier protein]. Dodecanoyl-[acyl-carrier protein] + NAD+ <=> trans-Dodec-2-enoyl-[acp] + NADH + H+ (R04724, EC 1.3.1.9). Catalysed by enoyl-[acyl-carrier protein] reductase I: fabI. Alternatively: Dodecanoyl-[acyl-carrier protein] + NADP+ <=> trans-Dodec-2-enoyl-[acp] + NADPH + H+ (R04725, EC 1.3.1.10). Catalysed by enoyl-[acyl-carrier protein] reductase I: fabI.
21. Dodecanoyl-[acyl-carrier protein] + Malonyl-[acyl-carrier protein] => 3-Oxotetradecanoyl-[acp]. Dodecanoyl-[acyl-carrier protein] + Malonyl-[acyl-carrier protein] <=> 3-Oxotetradecanoyl-[acp] + CO2 + Acyl-carrier protein (R04726, EC 2.3.1.179). Catalysed by 3-oxoacyl-[acyl-carrier-protein] synthase II: fabF.
22. 3-Oxotetradecanoyl-[acp] <=> (3R)-3-Hydroxytetradecanoyl-[acyl-carrier protein]. (3R)-3-Hydroxytetradecanoyl-[acyl-carrier protein] + NADP+ <=> 3-Oxotetradecanoyl-[acp] + NADPH + H+ (R04566, EC 1.1.1.100). Catalysed by 3-oxoacyl-[acyl-carrier protein] reductase: fabG.
23. (3R)-3-Hydroxytetradecanoyl-[acyl-carrier protein] <=> trans-Tetradec-2-enoyl-[acp]. (3R)-3-Hydroxytetradecanoyl-[acyl-carrier protein] <=> trans-Tetradec-2-enoyl-[acp] + H2O (R04568, EC 4.2.1.59). Catalysed by 3-hydroxyacyl-[acyl-carrier-protein] dehydratase: fabZ.
24. trans-Tetradec-2-enoyl-[acp] <=> Tetradecanoyl-[acp]. Tetradecanoyl-[acp] + NAD+ <=> trans-Tetradec-2-enoyl-[acp] + NADH + H+ (R04966, EC 1.3.1.9). Catalysed by enoyl-[acyl-carrier protein] reductase I: fabI. Alternatively: Tetradecanoyl-[acp] + NADP+ <=> trans-Tetradec-2-enoyl-[acp] + NADPH + H+ (R04967, EC 1.3.1.10). Catalysed by enoyl-[acyl-carrier protein] reductase I: fabI.
25. Tetradecanoyl-[acp] + Malonyl-[acyl-carrier protein] => 3-Oxohexadecanoyl-[acp]. Tetradecanoyl-[acp] + Malonyl-[acyl-carrier protein] <=> 3-Oxohexadecanoyl-[acp] + CO2 + Acyl-carrier protein (R04968, EC 2.3.1.179). Catalysed by 3-oxoacyl-[acyl-carrier-protein] synthase II: fabF.
26. 3-Oxohexadecanoyl-[acp] <=> (3R)-3-Hydroxypalmitoyl-[acyl-carrier protein]. (3R)-3-Hydroxypalmitoyl-[acyl-carrier protein] + NADP+ <=> 3-Oxohexadecanoyl-[acp] + NADPH + H+ (R04543, EC 1.1.1.100). Catalysed by 3-oxoacyl-[acyl-carrier protein] reductase: fabG.
27. (3R)-3-Hydroxypalmitoyl-[acyl-carrier protein] <=> trans-Hexadec-2-enoyl-[acp]. (3R)-3-Hydroxypalmitoyl-[acyl-carrier protein] <=> trans-Hexadec-2-enoyl-[acp] + H2O (R04544, EC 4.2.1.59). Catalysed by 3-hydroxyacyl-[acyl-carrier-protein] dehydratase: fabZ.
28. trans-Hexadec-2-enoyl-[acp] <=> Hexadecanoyl-[acp]. Hexadecanoyl-[acp] + NAD+ <=> trans-Hexadec-2-enoyl-[acp] + NADH + H+ (R04969, EC 1.3.1.9). Catalysed by enoyl-[acyl-carrier protein] reductase I: fabI. Alternatively: Hexadecanoyl-[acp] + NADP+ <=> trans-Hexadec-2-enoyl-[acp] + NADPH + H+ (R04970, EC 1.3.1.10). Catalysed by enoyl-[acyl-carrier protein] reductase I: fabI.

[Fatty acid biosynthesis, initiation (module M00082, partly present)]
1. Acetyl-CoA <=> Malonyl-CoA. ATP + Acetyl-CoA + HCO3- <=> ADP + Orthophosphate + Malonyl-CoA (R00742, EC 6.4.1.2). Catalysed by acetyl-CoA carboxylase, biotin carboxylase subunit: accC (CMOL_0960); acetyl-CoA carboxylase carboxyl transferase subunit beta: accD (CMOL_0027); acetyl-CoA carboxylase biotin carboxyl carrier protein: accB (CMOL_0961).
2. Malonyl-CoA => Malonyl-[acyl-carrier protein]. Malonyl-CoA + Acyl-carrier protein <=> CoA + Malonyl-[acyl-carrier protein] (R01626, EC 2.3.1.39). Catalysed by [acyl-carrier-protein] S-malonyltransferase: fabD (CMOL_1386).
3. From the substrate of step 1: Acetyl-CoA => Acetyl-[acyl-carrier protein]. Reaction R01624.
4. Acetyl-[acyl-carrier protein] + Malonyl-[acyl-carrier protein] => Acetoacetyl-[acp]. Reaction R04355 (fabF), as in step 1 of module M00083.
Alternative to steps 3-4: Acetyl-CoA + Malonyl-[acyl-carrier protein] => Acetoacetyl-[acp]. Acetyl-CoA + Malonyl-[acyl-carrier protein] <=> Acetoacetyl-[acp] + CoA + CO2 (R10707, EC 2.3.1.180). Catalysed by 3-oxoacyl-[acyl-carrier-protein] synthase III: fabH (CMOL_0106).

[Further reactions]
Acyl-[acyl-carrier protein] + Malonyl-[acyl-carrier protein] => 3-Oxoacyl-[acyl-carrier protein]. Acyl-[acyl-carrier protein] + Malonyl-[acyl-carrier protein] <=> 3-Oxoacyl-[acyl-carrier protein] + CO2 + Acyl-carrier protein (R02768, EC 2.3.1.179). Catalysed by 3-oxoacyl-[acyl-carrier-protein] synthase II: fabF.
3-Oxoacyl-[acyl-carrier protein] <=> (3R)-3-Hydroxyacyl-[acyl-carrier protein]. (3R)-3-Hydroxyacyl-[acyl-carrier protein] + NADP+ <=> 3-Oxoacyl-[acyl-carrier protein] + NADPH + H+ (R02767, EC 1.1.1.100). Catalysed by 3-oxoacyl-[acyl-carrier protein] reductase: fabG.
(3R)-3-Hydroxyacyl-[acyl-carrier protein] <=> trans-2,3-Dehydroacyl-[acyl-carrier protein]. (3R)-3-Hydroxyacyl-[acyl-carrier protein] <=> trans-2,3-Dehydroacyl-[acyl-carrier protein] + H2O (R10208, EC 4.2.1.59). Catalysed by 3-hydroxyacyl-[acyl-carrier-protein] dehydratase: fabZ.
trans-2,3-Dehydroacyl-[acyl-carrier protein] <=> Acyl-[acyl-carrier protein]. Acyl-[acyl-carrier protein] + NAD+ <=> trans-2,3-Dehydroacyl-[acyl-carrier protein] + NADH + H+ (R01403, EC 1.3.1.9). Catalysed by enoyl-[acyl-carrier protein] reductase I: fabI.
trans-2,3-Dehydroacyl-[acyl-carrier protein] <=> Acyl-[acyl-carrier protein]. Acyl-[acyl-carrier protein] + NADP+ <=> trans-2,3-Dehydroacyl-[acyl-carrier protein] + NADPH + H+ (R01404, EC 1.3.1.10). Catalysed by enoyl-[acyl-carrier protein] reductase I: fabI.
Hexadecanoyl-[acp] + Malonyl-[acyl-carrier protein] => 3-Oxostearoyl-[acp]. Hexadecanoyl-[acp] + Malonyl-[acyl-carrier protein] <=> 3-Oxostearoyl-[acp] + Acyl-carrier protein + CO2 (R07762, EC 2.3.1.179). Catalysed by 3-oxoacyl-[acyl-carrier-protein] synthase II: fabF.
3-Oxostearoyl-[acp] <=> (3R)-3-Hydroxyoctadecanoyl-[acyl-carrier protein]. 3-Oxostearoyl-[acp] + NADPH + H+ <=> (3R)-3-Hydroxyoctadecanoyl-[acyl-carrier protein] + NADP+ (R07763, EC 1.1.1.100). Catalysed by 3-oxoacyl-[acyl-carrier protein] reductase: fabG.
(3R)-3-Hydroxyoctadecanoyl-[acyl-carrier protein] <=> (2E)-Octadecenoyl-[acp]. (3R)-3-Hydroxyoctadecanoyl-[acyl-carrier protein] <=> (2E)-Octadecenoyl-[acp] + H2O (R07764, EC 2.3.1.-, 4.2.1.-). Catalysed by 3-hydroxyacyl-[acyl-carrier-protein] dehydratase: fabZ.
(2E)-Octadecenoyl-[acp] <=> Octadecanoyl-[acyl-carrier protein]. (2E)-Octadecenoyl-[acp] + NADH + H+ <=> Octadecanoyl-[acyl-carrier protein] + NAD+ (R07765, EC 1.3.1.9). Catalysed by enoyl-[acyl-carrier protein] reductase I: fabI.

[Modules complete in this genome]
Fatty acid biosynthesis, elongation (M00083)
